Target: EFCAB5
Organism: Homo sapiens
Evidence: text mining, prediction, high-throughput screens or automatic expansion of pathway diagrams; not curated as such by hand
Identifier: A4FU69
Protein name: EF-hand calcium-binding domain-containing protein 5

Text-mined or predicted regulation:
- Transcription factors without a cited paper, each regulates transcription of EFCAB5: CEBPA [HOCOMOCO, PAZAR, DoRothEA confidence C]; CTCF, E2F4, ESR1, ETS1, FOXA1, STAT1, TAL1, TFAP2C [PAZAR, DoRothEA confidence D]; FOS [JASPAR, PAZAR, DoRothEA confidence C]; PAX5 [ENCODE-proximal]; TP53 [PAZAR, ReMap, DoRothEA confidence B]